# Protein modification > phosphorylation > TKL protein kinase superfamily > protein kinase (Crinkly-like)

Organism: Manihot esculenta
Source: MapMan bin assignment (MapMan store resource 540)

Genes assigned to this bin (7):
- LOC110605987 (serine/threonine-protein kinase-like protein CCR4)
- LOC110609198 (serine/threonine-protein kinase-like protein CCR4)
- LOC110618591 (putative serine/threonine-protein kinase-like protein CCR3)
- LOC110619974 (serine/threonine-protein kinase-like protein CCR1)
- LOC110621390 (putative serine/threonine-protein kinase-like protein CCR3)
- LOC110624026 (putative serine/threonine-protein kinase-like protein CCR3)
- LOC110625819 (serine/threonine-protein kinase-like protein ACR4)

Identifier: 18.4.1.26
Parent bin: Protein modification > phosphorylation > TKL protein kinase superfamily
